Organism: Actinidia chinensis
Source: MapMan bin assignment (PLAZA 5.0)

Methyltransferase (1):
Actinidia08838

MapMan bin: Protein homeostasis > protein repair
Identifier: 19.5
Parent bin: Protein homeostasis
Child terms with annotated genes: Protein homeostasis > protein repair > protein-L-isoaspartate methyltransferase (1)
